AGORA2 Paeniclostridium sordellii W2948: Ubiquinone and other terpenoid-quinone biosynthesis
Organism: Paeniclostridium sordellii W2948
15 reactions and 1 gene.
Reactions are grouped by the subsystem they have in other AGORA2 strains.

reaction | equation | compartment | EC | gene rule | PMID
Chorismate pyruvate lyase | chorismate → 4-hydroxybenzoate + Pyruvate | cytoplasm | 4.1.3.40 | - | -
Hydroxybenzoate octaprenyltransferase | 4-hydroxybenzoate + all-trans-Octaprenyl diphosphate → 3-Octaprenyl-4-hydroxybenzoate + Diphosphate | cytoplasm | 2.5.1.39 | - | -
Octaprenyl-hydroxybenzoate decarboxylase | 3-Octaprenyl-4-hydroxybenzoate + H+ → 2-Octaprenylphenol + CO2 | cytoplasm | 4.1.1.- | - | -
2-Octaprenylphenol hydroxylase (anaerobic) | 2-Octaprenylphenol + 2 ATP + 3 H2O + NAD+ → 2-Octaprenyl-6-hydroxyphenol + 2 ADP + 3 H+ + NADH + 2 phosphate | cytoplasm | - | - | -
2-octaprenyl-6-hydroxyphenol methylase | 2-Octaprenyl-6-hydroxyphenol + S-Adenosyl-L-methionine → 2-Octaprenyl-6-methoxyphenol + S-Adenosyl-L-homocysteine + H+ | cytoplasm | 2.1.1.222, 2.1.1.64 | - | -
2-octaprenyl-6-methoxyphenol hydroxylase (anaerobic) | 2-Octaprenyl-6-methoxyphenol + 2 ATP + 3 H2O + NAD+ → 2-Octaprenyl-6-methoxy-1,4-benzoquinol + 2 ADP + 3 H+ + NADH + 2 phosphate | cytoplasm | 1.14.13.- | - | -
2-Octaprenyl-6-methoxy-benzoquinol methylase | 2-Octaprenyl-6-methoxy-1,4-benzoquinol + S-Adenosyl-L-methionine → 2-Octaprenyl-3-methyl-6-methoxy- 1,4-benzoquinol + S-Adenosyl-L-homocysteine + H+ | cytoplasm | 2.1.1.201 | - | -
2-Octaprenyl-3-methyl-6-methoxy-1,4-benzoquinol hydroxylase (anaerobic) | 2-Octaprenyl-3-methyl-6-methoxy- 1,4-benzoquinol + 2 ATP + 3 H2O + NAD+ → 2-Octaprenyl-3-methyl-5-hydroxy-6-methoxy-1,4-benzoquinol + 2 ADP + 3 H+ + NADH + 2 phosphate | cytoplasm | 1.14.13.- | - | -
3-Dimethylubiquinonol 3-methyltransferase | 2-Octaprenyl-3-methyl-5-hydroxy-6-methoxy-1,4-benzoquinol + S-Adenosyl-L-methionine → S-Adenosyl-L-homocysteine + H+ + Ubiquinol-8 | cytoplasm | 2.1.1.64 | - | -
S-adenosylmethione:2-demthylmenaquinone methyltransferase (menaquinone 7), reversed | S-Adenosyl-L-homocysteine + H+ + Menaquinone 7 → 2-Demethylmenaquinone 7 + S-Adenosyl-L-methionine | cytoplasm | 2.1.1.163 | - | -
1,4-dihydroxy-2-naphthoate polyprenyltransferase | 2-Demethylmenaquinone 7 + CO2 + NADH + Diphosphate → 1,4-Dihydroxy-2-naphthoate + all-trans-Heptaprenyl diphosphate + NAD+ | cytoplasm | 2.5.1.74 | - | -
1,4-dihydroxy-2-naphthoate octaprenyltransferase | 1,4-Dihydroxy-2-naphthoate + H+ + all-trans-Octaprenyl diphosphate → 2-Demethylmenaquinol 8 + CO2 + Diphosphate | cytoplasm | 2.5.1.74 | - | -
S-adenosylmethione:2-demthylmenaquinole methyltransferase (menaquinone 8) | 2-Demethylmenaquinol 8 + S-Adenosyl-L-methionine → S-Adenosyl-L-homocysteine + H+ + Menaquinol 8 | cytoplasm | 2.1.1.163 | - | -
2-heptaprenyl-1,4-naphthoquinone methyltransferase (EC 2.1.1.163) | S-Adenosyl-L-methionine + Demethylphylloquinone ⇌ S-Adenosyl-L-homocysteine + H+ + phylloquinone | cytoplasm | 2.1.1.- | Paeniclostridium_sordellii_W2948__.RAST.CDS.2527 | -
S-adenosylmethione:2-demthylmenaquinone methyltransferase (menaquinone 8) | 2-Demethylmenaquinone 8 + S-Adenosyl-L-methionine → S-Adenosyl-L-homocysteine + H+ + Menaquinone 8 | cytoplasm | - | Paeniclostridium_sordellii_W2948__.RAST.CDS.2527 | -